Organism: Populus trichocarpa
Source: MapMan bin assignment (PLAZA 5.0)

Genes assigned to this bin (2):
- LOC18110563 (ubiquitin-like-specific protease ESD4)
- LOC7496692 (ubiquitin-like-specific protease ESD4)

MapMan bin: Protein homeostasis > ubiquitin-proteasome system > ubiquitin-fold protein deconjugation > SUMO deconjugation > protease (ELS)
Identifier: 19.2.3.2.1
Parent bin: Protein homeostasis > ubiquitin-proteasome system > ubiquitin-fold protein deconjugation > SUMO deconjugation
